lupulone and humulone biosynthesis in Hypericibacter adhaerens
Subsystem of Hypericibacter-adhaerens (paromita98/RECONSTRUCTION-OF-GENOME-SCALE-METABOLIC-MODEL), a genome-scale metabolic model of Hypericibacter adhaerens. It holds 3 reactions and 3 genes.

1. Acetate:CoA ligase (AMP-forming), EC 6.2.1.1
   ATP + CoA + Acetate => PPi + H+ + AMP + Acetyl-CoA  (cytosol)
   Genes: NZ_CP042582_1_4419776_4417920 or NZ_CP042582_1_5473348_5471387 or NZ_CP042582_1_5735151_5733220

2. ATP:acetate adenylyltransferase, EC 6.2.1.1
   ATP + Acetate => PPi + Acetyl adenylate  (cytosol)
   Genes: NZ_CP042582_1_4419776_4417920 or NZ_CP042582_1_5473348_5471387 or NZ_CP042582_1_5735151_5733220

3. acetyl adenylate:CoA acetyltransferase, EC 6.2.1.1
   CoA + Acetyl adenylate => H+ + AMP + Acetyl-CoA  (cytosol)
   Genes: NZ_CP042582_1_4419776_4417920 or NZ_CP042582_1_5473348_5471387 or NZ_CP042582_1_5735151_5733220

Genes: NZ_CP042582_1_4419776_4417920, NZ_CP042582_1_5473348_5471387, NZ_CP042582_1_5735151_5733220